Organism: Avicennia marina
Source: MapMan bin assignment (PLAZA 5.0)

Component VPS35 (2):
MSTRG.1175, MSTRG.2731

Component VPS29 (1):
MSTRG.9636

Component VPS26 (2):
MSTRG.27002, MSTRG.8630

Component VPS26c (1):
MSTRG.9306

MapMan bin: Vesicle trafficking > endocytic trafficking > Retromer-mediated protein recycling > Retromer complex
Identifier: 22.4.2.1
Parent bin: Vesicle trafficking > endocytic trafficking > Retromer-mediated protein recycling
Child terms with annotated genes: Vesicle trafficking > endocytic trafficking > Retromer-mediated protein recycling > Retromer complex > component VPS35 (2); Vesicle trafficking > endocytic trafficking > Retromer-mediated protein recycling > Retromer complex > component VPS29 (1); Vesicle trafficking > endocytic trafficking > Retromer-mediated protein recycling > Retromer complex > component VPS26 (2); Vesicle trafficking > endocytic trafficking > Retromer-mediated protein recycling > Retromer complex > component VPS26c (1)
